Coenzyme metabolism > pyridoxalphosphate biosynthesis
Musa acuminata, MapMan bin assignment (PLAZA 5.0)

Identifier: 7.7
Parent bin: Coenzyme metabolism
Child terms with annotated genes: Coenzyme metabolism > pyridoxalphosphate biosynthesis > pyridoxal 5'-phosphate synthase complex (5); Coenzyme metabolism > pyridoxalphosphate biosynthesis > salvage biosynthetic pathway (2)

Coenzyme metabolism > pyridoxalphosphate biosynthesis > pyridoxal 5'-phosphate synthase complex (5):
Ma01_g16860, Ma07_g17820, Ma08_g32190, Ma11_g10900, Ma07_g07390

Coenzyme metabolism > pyridoxalphosphate biosynthesis > salvage biosynthetic pathway (2):
Ma01_g05760, Ma01_g14270
